MapMan bin: RNA processing > RNA 3'-end processing > mRNA polyadenylation > poly(A) RNA polymerase activity > poly(A) RNA polymerase
Species: Zoysia japonica ssp. nagirizaki
Database: MapMan bin assignment (PLAZA 5.0)
Identifier: 16.3.1.1.1
Parent bin: RNA processing > RNA 3'-end processing > mRNA polyadenylation > poly(A) RNA polymerase activity

Genes assigned to this bin (3):
- Zjn_sc00047.1.g02500.1.sm.mkhc
- Zjn_sc00008.1.g07220.1.am.mkhc
- Zjn_sc00075.1.g00180.1.sm.mkhc
